# Insulin resistance - Sturnira hondurensis
KEGG pathway shon04931
Organism: Sturnira hondurensis (Eukaryotes > Animals > Mammals > Chiroptera)
The steps and any description are KEGG's general ones. This genome's genes are matched to them by orthology.
Class: Human Diseases > Endocrine and metabolic disease

Insulin resistance is a condition where cells become resistant to the effects of insulin. It is often found in people with health disorders, including obesity, type 2 diabetes mellitus, non-alcoholic fatty liver disease, and cardiovascular diseases. In this diagram multiple mechanisms underlying insulin resistance are shown: (a) increased phosphorylation of IRS (insulin receptor substrate) protein through serine/threonine kinases, such as JNK1 and IKKB, and protein kinase C, (b) increased IRS-1 proteasome degradation via mTOR signaling pathway, (c) decreased activation of signaling molecules including PI3K and AKT, (d) increase in activity of phosphatases including PTPs, PTEN, and PP2A. Regulatory actions such as oxidative stress, mitochondrial dysfunction, accumulation of intracellular lipid derivatives (diacylglycrol and ceramides), and inflammation (via IL-6 and TNFA) contribute to these mechanisms. Consequently, insulin resistance causes reduced GLUT4 translocation, resulting in glucose takeup and glycogen synthesis in skeletal muscle as well as increased hepatic gluconeogenesis and decreased glycogen synthesis in liver. At the bottom of the diagram, interplay between O-GlcNAcylation and serine/threonine phosphorylation is shown. Studies suggested that elevated O-GlcNAc level was correlated to high glucose-induced insulin resistance. Donor UDP-GlcNAc is induced through hexosamine biosynthesis pathway and added to proteins by O-GlcNAc transferase. Elevation of O-GlcNAc modification alters phosphorylation and function of key insulin signaling proteins including IRS-1, PI3K, PDK1, Akt and other transcription factor and cofactors, resulting in the attenuation of insulin signaling cascade.

[Interactions and regulation (reference wiring, genes placed by orthology)]
PTPN1/PTPN11/PTPRF inhibits INSR.
PTPN1/PTPN11/PTPRF inhibits IRS1 by dephosphorylation.
INSR activates IRS1 by phosphorylation.
IRS1 activates PIK3CD group (PIK3CD, PIK3CB, PIK3R2, PIK3R3, PIK3R1, 118995662 [PIK3CA_B_D]).
PIK3CD group activates PRKCZ.
INS indirectly activates RPS6KA6 group (RPS6KA6, RPS6KA1, RPS6KA3, RPS6KA2).
INS activates INSR.
RPS6KA6 group activates PPP1CC group (PPP1CC, PPP1CA, PPP1CB, PPP1R3E, PPP1R3A, PPP1R3C, PPP1R3B, PPP1R3D) by phosphorylation.
PPP1CC group activates GYS2 by dephosphorylation.
GYS2 activates Starch.
STAT3 induces expression of SOCS3.
SOCS3 indirectly inhibits IRS1.
PRKCB inhibits INSR by phosphorylation.
MTOR activates RPS6KB2/RPS6KB1 by phosphorylation.
RPS6KB2/RPS6KB1 inhibits IRS1 by phosphorylation.
GSK3B inhibits GYS2 by phosphorylation.
TRIB3 inhibits AKT2/AKT1/AKT3.
PRKAA2 group (PRKAA2, PRKAA1, PRKAB2, PRKAB1, PRKAG3, PRKAG2, PRKAG1) inhibits ACACB by phosphorylation.
Malonyl-CoA inhibits CPT1B.
SOCS3 acts indirectly on SREBF1.
SOCS3 inhibits IRS1 and IRS2.
SREBF1 indirectly inhibits IRS2.
IRS2 activates PIK3CD group.
IRS1 activates PIK3CD group.
N-Acylsphingosine activates PRKCQ/PRKCB/PRKCD and PTPA.
PRKCQ/PRKCB/PRKCD inhibits IRS1 by phosphorylation.
PTPA inhibits AKT2/AKT1/AKT3 by dephosphorylation.
INS indirectly activates NR1H3 and SREBF1.
INSR activates IRS2 by phosphorylation.
NR1H3 indirectly activates SREBF1.
SREBF1 induces expression of ACACB.
PPP1CC group indirectly inhibits PYGM/PYGL by dephosphorylation.
PYGM/PYGL indirectly activates D-Glucose.
D-Fructose acts indirectly on PPARGC1B.
D-Fructose indirectly activates MLX/MLXIP/MLXIPL.
PPARGC1B activates SREBF1 and MLX/MLXIP/MLXIPL.
MLX/MLXIP/MLXIPL induces expression of ACACB.
D-Glucose acts indirectly on PTPA.
PTPA activates MLX/MLXIP/MLXIPL by dephosphorylation.
PPARGC1A activates PPARA.
PPARA activates TRIB3.
FOXO1 induces expression of PCK2/PCK1 and G6PC1/G6PC2/G6PC3.
G6PC1/G6PC2/G6PC3 indirectly activates D-Glucose.
PCK2/PCK1 indirectly activates D-Glucose.
Malonyl-CoA inhibits CPT1A.
Diacylglycerol activates PRKCE and IKBKB.
PRKCE activates MAPK10/MAPK8/MAPK9.
PRKCE inhibits INSR by phosphorylation.
MAPK10/MAPK8/MAPK9 inhibits IRS2 by phosphorylation.
INSR activates OGT by phosphorylation.
IRS1 activates PIK3CD group by phosphorylation.
PIK3CD group activates Phosphatidylinositol-3,4,5-trisphosphate.
Phosphatidylinositol-3,4,5-trisphosphate activates PDPK1.
PDPK1 activates AKT2/AKT1/AKT3 by phosphorylation.
AKT2/AKT1/AKT3 activates NOS3 by phosphorylation.
AKT2/AKT1/AKT3 inhibits GSK3B and FOXO1 by phosphorylation.
NOS3 activates Nitric oxide.
GYS2 glycosylates OGT.
GYS2 activates (Gal)3 (GlcNAc)4 (Man)3.
OGT inhibits IRS1, PIK3CD group, PDPK1 and AKT2/AKT1/AKT3 by glycosylation.
OGT glycosylates NOS3, GSK3B, NR1H3 and MLX/MLXIP/MLXIPL.
PTEN inhibits Phosphatidylinositol-3,4,5-trisphosphate by dephosphorylation.
OGA indirectly inhibits OGT.
Nitric oxide inhibits IRS1.
TNF activates TNFRSF1A.
TNFRSF1A indirectly activates MAPK10/MAPK8/MAPK9 and IKBKB.
IKBKB phosphorylates NFKBIA.
IKBKB inhibits IRS1 by phosphorylation.
NFKBIA dissociates from NFKB1/RELA.
NFKB1/RELA indirectly activates NOS3.
NFKB1/RELA induces expression of TNF.
NOS3 indirectly activates Nitric oxide.
MAPK10/MAPK8/MAPK9 inhibits IRS1 by phosphorylation.
IKBKB inhibits IRS2 by phosphorylation.
OGT glycosylates CRTC2 and FOXO1.
CRTC2 activates CREB1 group (CREB1, CREB3L1, CREB3, CREB3L3, CREB3L2, CREB3L4, CREB5).
CREB1 group indirectly activates PPARGC1A.
PPARGC1A activates OGT.

[Genes]
PYGM (118991687): glycogen phosphorylase [K00688; EC 2.4.1.1]
PYGL (118992386): glycogen phosphorylase [K00688; EC 2.4.1.1]
GYS2 (118978360): glycogen [starch] synthase, liver [K00693; EC 2.4.1.11]
GFPT1 (118988509): glutamine--fructose-6-phosphate aminotransferase [isomerizing] 1 [K00820; EC 2.6.1.16]
GFPT2 (118995104): glutamine--fructose-6-phosphate aminotransferase [isomerizing] 2 [K00820; EC 2.6.1.16]
PIK3CD (118986375): phosphatidylinositol 4,5-bisphosphate 3-kinase catalytic subunit delta isoform isoform X1 [K00922; EC 2.7.1.153]
118995662: phosphatidylinositol-4,5-bisphosphate 3-kinase catalytic subunit alpha/beta/delta [K00922; EC 2.7.1.153]
PIK3CB (118997522): phosphatidylinositol 4,5-bisphosphate 3-kinase catalytic subunit beta isoform isoform X1 [K00922; EC 2.7.1.153]
G6PC1 (118978054): glucose-6-phosphatase [K01084; EC 3.1.3.9]
G6PC2 (118985740): glucose-6-phosphatase [K01084; EC 3.1.3.9]
G6PC3 (119002208): glucose-6-phosphatase [K01084; EC 3.1.3.9]
PTEN (118988011): phosphatidylinositol 3,4,5-trisphosphate 3-phosphatase and dual-specificity protein phosphatase PTEN [K01110; EC 3.1.3.16, 3.1.3.48, 3.1.3.67]
PCK2 (118980845): phosphoenolpyruvate carboxykinase [GTP], mitochondrial [K01596; EC 4.1.1.32]
PCK1 (118996530): phosphoenolpyruvate carboxykinase, cytosolic [GTP] isoform X1 [K01596; EC 4.1.1.32]
ACACB (118991210): acetyl-CoA carboxylase 2 isoform X1 [K01946; EC 6.4.1.2, 6.3.4.14, 2.1.3.15]
NFKB1 (118979949): nuclear factor NF-kappa-B p105 subunit isoform X1 [K02580]
PIK3R2 (118975178): phosphatidylinositol 3-kinase regulatory subunit beta [K02649]
PIK3R3 (118982454): phosphatidylinositol 3-kinase regulatory subunit gamma isoform X1 [K02649]
PIK3R1 (118998595): phosphatidylinositol 3-kinase regulatory subunit alpha isoform X1 [K02649]
GSK3B (118986594): glycogen synthase kinase-3 beta isoform X1 [K03083; EC 2.7.11.26]
TNF (118987585): tumor necrosis factor isoform X1 [K03156]
TNFRSF1A (119002559): tumor necrosis factor receptor superfamily member 1A isoform X1 [K03158]
RPS6KA6 (118974478): ribosomal protein S6 kinase alpha-6 isoform X1 [K04373; EC 2.7.11.1]
RPS6KA1 (118977736): ribosomal protein S6 kinase alpha-1 isoform X1 [K04373; EC 2.7.11.1]
RPS6KA3 (118987199): ribosomal protein S6 kinase alpha-3 isoform X1 [K04373; EC 2.7.11.1]
RPS6KA2 (118997411): ribosomal protein S6 kinase alpha-2 isoform X1 [K04373; EC 2.7.11.1]
MAPK10 (118976281): mitogen-activated protein kinase 10 isoform X1 [K04440; EC 2.7.11.24]
MAPK8 (118994117): mitogen-activated protein kinase 8 isoform X1 [K04440; EC 2.7.11.24]
MAPK9 (118995102): mitogen-activated protein kinase 9 isoform X1 [K04440; EC 2.7.11.24]
AKT2 (118988089): RAC-beta serine/threonine-protein kinase [K04456; EC 2.7.11.1]
AKT1 (118988441): RAC-alpha serine/threonine-protein kinase [K04456; EC 2.7.11.1]
AKT3 (119003271): RAC-gamma serine/threonine-protein kinase [K04456; EC 2.7.11.1]
INS (118988340): insulin [K04526]
INSR (118987715): insulin receptor isoform X1 [K04527; EC 2.7.10.1]
RPS6KB2 (118991818): ribosomal protein S6 kinase beta-2 [K04688; EC 2.7.11.1]
RPS6KB1 (119003484): ribosomal protein S6 kinase beta-1 isoform X1 [K04688; EC 2.7.11.1]
STAT3 (118978208): signal transducer and activator of transcription 3 isoform X1 [K04692]
SOCS3 (118999677): suppressor of cytokine signaling 3 [K04696]
NFKBIA (118993928): NF-kappa-B inhibitor alpha [K04734]
RELA (118991736): transcription factor p65 [K04735]
PTPRF (119003355): receptor-type tyrosine-protein phosphatase F isoform X1 [K05695; EC 3.1.3.48]
PTPN1 (118996495): tyrosine-protein phosphatase non-receptor type 1 isoform X1 [K05696; EC 3.1.3.48]
CREB1 (118985184): cyclic AMP-responsive element-binding protein 1 isoform X1 [K05870]
PRKCD (118983341): protein kinase C delta type isoform X1 [K06068; EC 2.7.11.13]
CD36 (119000991): platelet glycoprotein 4 [K06259]
PPP1CC (118991095): serine/threonine-protein phosphatase PP1-gamma catalytic subunit [K06269; EC 3.1.3.16]
PPP1CA (118991813): serine/threonine-protein phosphatase PP1-alpha catalytic subunit [K06269; EC 3.1.3.16]
PPP1CB (119001313): serine/threonine-protein phosphatase PP1-beta catalytic subunit [K06269; EC 3.1.3.16]
PDPK1 (118985111): 3-phosphoinositide-dependent protein kinase 1 [K06276; EC 2.7.11.1]
IRS2 (118981568): insulin receptor substrate 2 [K07187]
PPP1R3E (118980786): protein phosphatase 1 regulatory subunit 3E [K07189]
PPP1R3A (118981143): protein phosphatase 1 regulatory subunit 3A [K07189]
PPP1R3C (118987975): protein phosphatase 1 regulatory subunit 3C [K07189]
PPP1R3B (118993127): protein phosphatase 1 regulatory subunit 3B isoform X1 [K07189]
PPP1R3D (118996554): protein phosphatase 1 regulatory subunit 3D [K07189]
SLC2A4 (118974635): solute carrier family 2, facilitated glucose transporter member 4 [K07191]
SREBF1 (119002703): sterol regulatory element-binding transcription factor 1 [K07197]
PRKAA2 (118984947): 5'-AMP-activated protein kinase catalytic subunit alpha-2 [K07198; EC 2.7.11.31]
PRKAA1 (118998800): 5'-AMP-activated protein kinase catalytic subunit alpha-1 isoform X1 [K07198; EC 2.7.11.31]
PRKAB2 (118983418): 5'-AMP-activated protein kinase, regulatory beta subunit [K07199]
PRKAB1 (118991164): 5'-AMP-activated protein kinase, regulatory beta subunit [K07199]
PRKAG3 (118975442): 5'-AMP-activated protein kinase, regulatory gamma subunit [K07200]
PRKAG2 (118975505): 5'-AMP-activated protein kinase, regulatory gamma subunit [K07200]
PRKAG1 (118976515): 5'-AMP-activated protein kinase, regulatory gamma subunit [K07200]
FOXO1 (118994827): forkhead box protein O1 [K07201]
PPARGC1A (118986165): alpha peroxisome proliferator-activated receptor gamma coactivator 1-alpha [K07202]
MTOR (118986352): serine/threonine-protein kinase mTOR [K07203; EC 2.7.11.1]
IKBKB (118993207): inhibitor of nuclear factor kappa-B kinase subunit beta isoform X1 [K07209; EC 2.7.11.10]
PTPN11 (118991117): tyrosine-protein phosphatase non-receptor type 11 isoform X1 [K07293; EC 3.1.3.48]
PPARA (118989328): peroxisome proliferator-activated receptor alpha [K07294]
SLC2A1 (118977686): solute carrier family 2, facilitated glucose transporter member 1 [K07299]
SLC2A2 (118987406): solute carrier family 2, facilitated glucose transporter member 2 isoform X1 [K07593]
NR1H3 (118974480): liver X receptor alpha [K08536]
SLC27A1 (118975015): long-chain fatty acid transport protein 1 [K08745; EC 6.2.1.-]
SLC27A4 (118980221): long-chain fatty acid transport protein 4 [K08745; EC 6.2.1.-]
SLC27A2 (118992612): very long-chain acyl-CoA synthetase [K08746; EC 6.2.1.-, 6.2.1.3]
SLC27A5 (118988175): bile acyl-CoA synthetase [K08748; EC 6.2.1.7]
SLC27A6 (118974849): long-chain fatty acid transport protein 6 isoform X1 [K08749]
CPT1A (118998391): carnitine O-palmitoyltransferase 1, liver isoform [K08765; EC 2.3.1.21]
SLC27A3 (118990210): solute carrier family 27 member 3 isoform X1 [K08772; EC 6.2.1.-]
CREB5 (118983579): cyclic AMP-responsive element-binding protein 5 [K09047]
CREB3L1 (118974492): cyclic AMP-responsive element-binding protein 3-like protein 1 isoform X1 [K09048]
CREB3 (118979891): cyclic AMP-responsive element-binding protein 3 isoform X1 [K09048]
CREB3L3 (118984506): cyclic AMP-responsive element-binding protein 3-like protein 3 isoform X1 [K09048]
CREB3L2 (118989103): cyclic AMP-responsive element-binding protein 3-like protein 2 [K09048]
CREB3L4 (118990202): cyclic AMP-responsive element-binding protein 3-like protein 4 [K09048]
MLX (118978013): MAX-like protein X [K09113]
MLXIP (118991057): MAX-like protein X [K09113]
MLXIPL (118992790): MAX-like protein X [K09113]
OGT (118994977): UDP-N-acetylglucosamine--peptide N-acetylglucosaminyltransferase 110 kDa subunit isoform X1 [K09667; EC 2.4.1.255]
AGT (118996691): angiotensinogen [K09821]
NOS3 (118975507): nitric oxide synthase, endothelial [K13242; EC 1.14.13.39]
OGA (118999490): protein O-GlcNAcase / histone acetyltransferase [K15719; EC 3.2.1.169, 2.3.1.48]
IRS1 (118975374): insulin receptor substrate 1 [K16172]
CRTC2 (118990206): CREB-regulated transcription coactivator 2 [K16333]
PTPA (118980075): serine/threonine-protein phosphatase 2A activator isoform X1 [K17605]
TBC1D4 (118996113): TBC1 domain family member 4 isoform X1 [K17902]
PPARGC1B (118986163): peroxisome proliferator-activated receptor gamma coactivator 1-beta [K17962]
PRKCE (119001241): protein kinase C epsilon type isoform X1 [K18050; EC 2.7.11.13]
PRKCQ (119000834): protein kinase C theta type isoform X1 [K18052; EC 2.7.11.13]
PRKCZ (118998179): protein kinase C zeta type isoform X1 [K18952; EC 2.7.11.13]
TRIB3 (118985582): tribbles homolog 3 [K19518]
CPT1B (118988721): carnitine O-palmitoyltransferase 1, muscle isoform [K19523; EC 2.3.1.21]
PRKCB (119004000): protein kinase C beta type isoform X1 [K19662; EC 2.7.11.13]
